Ectoine biosynthesis in Bordetella avium 197N

Class: Amine and polyamine biosynthesis. Proteins placed by automatic annotation (unreviewed entries).

Sub-pathway: L-ectoine from L-aspartate 4-semialdehyde
Step 1 of 3: diaminobutyrate--2-oxoglutarate transaminase (EC 2.6.1.76). Genes: ectB (BAV2373, Q2KY18)
  L-2,4-diaminobutanoate + 2-oxoglutarate = L-aspartate 4-semialdehyde + L-glutamate [RHEA:11160]
Step 2 of 3: diaminobutyrate acetyltransferase (EC 2.3.1.178). Genes: ectA (BAV2374, Q2KY16)
  L-2,4-diaminobutanoate + acetyl-CoA = (2S)-4-acetamido-2-aminobutanoate + CoA + H(+) [RHEA:16901]
